Alanine, aspartate and glutamate metabolism in unclassified Clostridiales 4 (metagenomic species pangenome msp_0996)
Subsystem of Gut microbiome atlas model msp_0996, a genome-scale metabolic model of unclassified Clostridiales 4 (metagenomic species pangenome msp_0996). It holds 14 reactions.
The model file names no subsystems; reactions are grouped by the subsystem or pathway that their identifiers have in BiGG, VMH, KEGG or MetaCyc, so a group may be only a fragment of its pathway.

1. L-Glutamate:NADP+ oxidoreductase (deaminating) (rxn00184), EC 1.4.1.3, 1.4.1.4
   NADPH + NH3 + 2-Oxoglutarate + H+ => H2O + NADP + L-Glutamate  (cytosol)

2. L-Glutamate:ammonia ligase (ADP-forming) (rxn00187), EC 6.3.1.2
   ATP + NH3 + L-Glutamate => ADP + Phosphate + L-Glutamine + H+  (cytosol)

3. L-Glutamate:NADP+ oxidoreductase (transaminating) (rxn00085), EC 1.4.1.13
   NADPH + 2-Oxoglutarate + L-Glutamine + H+ => NADP + 2 L-Glutamate  (cytosol)

4. L-Glutamate 1-carboxy-lyase (rxn00194), EC 4.1.1.15, 4.1.1.19
   L-Glutamate + H+ => CO2 + GABA  (cytosol)

5. 4-Aminobutanoate:2-oxoglutarate aminotransferase (rxn01204), EC 2.6.1.19
   2-Oxoglutarate + GABA <=> L-Glutamate + 4-Oxobutanoate  (cytosol)

6. L-Glutamine amidohydrolase (rxn00189), EC 3.5.1.2, 3.5.1.38, 6.3.5.5
   H2O + L-Glutamine => NH3 + L-Glutamate  (cytosol)

7. L-aspartate:L-glutamine amido-ligase (AMP-forming) (rxn00416), EC 6.3.5.4
   H2O + ATP + L-Aspartate + L-Glutamine => PPi + AMP + L-Glutamate + L-Asparagine  (cytosol)

8. L-Asparagine amidohydrolase (rxn00342), EC 3.5.1.1, 3.5.1.38
   H2O + L-Asparagine => NH3 + L-Aspartate  (cytosol)

9. L-Aspartic acid:oxygen oxidoreductase (deaminating) (rxn00262), EC 1.4.3.2, 1.4.3.16
   H2O + O2 + L-Aspartate => NH3 + H2O2 + Oxaloacetate  (cytosol)

10. L-Aspartate:ammonia ligase (AMP-forming) (rxn00340), EC 6.3.1.1
   ATP + NH3 + L-Aspartate => PPi + AMP + L-Asparagine  (cytosol)

11. L-Aspartate racemase (rxn00348), EC 5.1.1.13
   L-Aspartate <=> D-Aspartate  (cytosol)

12. L-Citrulline:L-aspartate ligase (AMP-forming) (rxn01434), EC 6.3.4.5
   ATP + L-Aspartate + Citrulline <=> PPi + AMP + L-Argininosuccinate  (cytosol)

13. N-(L-Argininosuccinate) arginie-lyase (rxn00802), EC 4.3.2.1
   L-Argininosuccinate => L-Arginine + Fumarate  (cytosol)

14. L-Glutamine:D-fructose-6-phosphate aminotransferase (hexose (rxn00555), EC 2.6.1.16
   L-Glutamine + D-fructose-6-phosphate => L-Glutamate + D-Glucosamine phosphate  (cytosol)